2-deoxy-D-ribose 1-phosphate degradation in Hymenobacter perfusus

Class: Carbohydrate degradation. Proteins placed by automatic annotation (unreviewed entries).

Sub-pathway: D-glyceraldehyde 3-phosphate and acetaldehyde from 2-deoxy-alpha-D-ribose 1-phosphate
Step 2 of 2: deoxyribose-phosphate aldolase (EC 4.1.2.4). Genes: deoC (EI293_02185, A0A428KI24)
  2-deoxy-D-ribose 5-phosphate = D-glyceraldehyde 3-phosphate + acetaldehyde [RHEA:12821]
